# Non-small cell lung cancer - Sus scrofa (pig)
KEGG pathway ssc05223
Organism: Sus scrofa (pig) (Eukaryotes > Animals > Mammals > Artiodactyla)
The steps and any description are KEGG's general ones. This genome's genes are matched to them by orthology.
Class: Human Diseases > Cancer: specific types

Lung cancer is a leading cause of cancer death among men and women in industrialized countries. Non-small-cell lung cancer (NSCLC) accounts for approximately 85% of lung cancer and represents a heterogeneous group of cancers, consisting mainly of squamous cell (SCC), adeno (AC) and large-cell carcinoma. Molecular mechanisms altered in NSCLC include activation of oncogenes, such as K-RAS, EGFR and EML4-ALK, and inactivation of tumorsuppressor genes, such as p53, p16INK4a, RAR-beta, and RASSF1. Point mutations within the K-RAS gene inactivate GTPase activity and the p21-RAS protein continuously transmits growth signals to the nucleus. Mutations or overexpression of EGFR leads to a proliferative advantage. EML4-ALK fusion leads to constitutive ALK activation, which causes cell proliferation, invasion, and inhibition of apoptosis. Inactivating mutation of p53 can lead to more rapid proliferation and reduced apoptosis. The protein encoded by the p16INK4a inhibits formation of CDK-cyclin-D complexes by competitive binding of CDK4 and CDK6. Loss of p16INK4a expression is a common feature of NSCLC. RAR-beta is a nuclear receptor that bears vitamin-A-dependent transcriptional activity. RASSF1A is able to form heterodimers with Nore-1, an RAS effector.Therefore loss of RASSF1A might shift the balance of RAS activity towards a growth-promoting effect.

## Interactions and regulation (reference wiring, genes placed by orthology)
- Key: -> activation, -| inhibition, => induced expression, =| repressed expression, --- binding, -+- dissociation, ..> indirect effect, -/- lost interaction, ... state change.
- Retinoate/9-cis-Retinoic acid -/- the complex of RARB + RXRA/RXRB/RXRG
- the complex of RASSF1 + RASSF5 -/- STK4
- the complex of CDK4 + CCND1 phosphorylates RB1
- KRAS -> RASSF1; PIK3CD group (PIK3CD, PIK3CA, PIK3CB, PIK3R3, PIK3R1, PIK3R2); BRAF/RAF1/ARAF
- RASSF1 --- RASSF5
- RASSF1 -/- CCND1
- PIK3CD group -> Phosphatidylinositol-3,4,5-trisphosphate
- Phosphatidylinositol-3,4,5-trisphosphate -> AKT1/AKT2/AKT3; PDPK1
- PDPK1 -> AKT1/AKT2/AKT3 (phosphorylation)
- AKT1/AKT2/AKT3 -| BAD; CASP9; FOXO3 (phosphorylation)
- BRAF/RAF1/ARAF -> MAP2K1/MAP2K2 (phosphorylation)
- MAP2K1/MAP2K2 -> MAPK1/MAPK3 (phosphorylation)
- MAPK1/MAPK3 => CCND1
- E2F1/E2F2/E2F3 -+- RB1
- EGF -> EGFR; ERBB2
- ERBB2 -> GRB2; PIK3CD/PIK3CA/PIK3CB
- ERBB2 -> PLCG1/PLCG2 (phosphorylation)
- GRB2 -> SOS2/SOS1
- SOS2/SOS1 -> HRAS/KRAS/NRAS
- HRAS/KRAS/NRAS -> BRAF/RAF1/ARAF
- PLCG1/PLCG2 -> Calcium cation; Diacylglycerol
- Diacylglycerol -> PRKCA/PRKCB/PRKCG
- PRKCA/PRKCB/PRKCG -> BRAF/RAF1/ARAF
- Calcium cation -> PRKCA/PRKCB/PRKCG
- PIK3CD/PIK3CA/PIK3CB -> Phosphatidylinositol-3,4,5-trisphosphate
- EGFR -> GRB2; PIK3CD/PIK3CA/PIK3CB
- EGFR -> PLCG1/PLCG2 (phosphorylation)
- TGFA -> EGFR; ERBB2
- HGF -> MET
- MET -> GRB2; PIK3CD/PIK3CA/PIK3CB
- TP53 -/- CDKN1A; GADD45G/GADD45B/GADD45A; BAX; BAK1; DDB2; POLK
- EML4/ALK -> PIK3CD/PIK3CA/PIK3CB; JAK3
- EML4/ALK -> HRAS/KRAS/NRAS (indirect effect)
- JAK3 -> STAT3/STAT5A/STAT5B (phosphorylation)
- KIF5A group (KIF5A, KIF5C, KIF5B, RET) is linked to HRAS/KRAS/NRAS (relation type not given)

## Genes
- AKT1 (100126861): RAC-alpha serine/threonine-protein kinase [K04456; EC 2.7.11.1]
- AKT2 (100127478): RAC-beta serine/threonine-protein kinase [K04456; EC 2.7.11.1]
- CDK4 (100144492): cyclin-dependent kinase 4 [K02089; EC 2.7.11.22]
- RB1 (100151828): retinoblastoma-associated protein [K06618]
- CDKN1A (100152215): LOW QUALITY PROTEIN: cyclin-dependent kinase inhibitor 1 [K06625]
- PLCG1 (100152497): 1-phosphatidylinositol 4,5-bisphosphate phosphodiesterase gamma-1 isoform X1 [K01116; EC 3.1.4.11]
- GADD45G (100152997): growth arrest and DNA damage-inducible protein GADD45 gamma [K04402]
- E2F1 (100153846): transcription factor E2F1 [K17454]
- MAPK1 (100153927): mitogen-activated protein kinase 1 [K04371; EC 2.7.11.24]
- E2F3 (100154407): transcription factor E2F3 isoform X1 [K06620]
- RET (100155053): LOW QUALITY PROTEIN: proto-oncogene tyrosine-protein kinase receptor Ret [K05126; EC 2.7.10.1]
- SOS2 (100156602): son of sevenless homolog 2 [K03099]
- RXRB (100156801): retinoic acid receptor RXR-beta [K08525]
- GRB2 (100192436): growth factor receptor-bound protein 2 [K04364]
- PDPK1 (100192445): 3-phosphoinositide-dependent protein kinase 1 [K06276; EC 2.7.11.1]
- MAP2K1 (100233191): dual specificity mitogen-activated protein kinase kinase 1 [K04368; EC 2.7.12.2]
- PIK3R3 (100511937): phosphatidylinositol 3-kinase regulatory subunit gamma isoform X1 [K02649]
- DDB2 (100513197): DNA damage-binding protein 2 isoform X2 [K10140]
- AKT3 (100513811): RAC-gamma serine/threonine-protein kinase [K04456; EC 2.7.11.1]
- BRAF (100514612): serine/threonine-protein kinase B-raf isoform X6 [K04365; EC 2.7.11.1]
- EML4 (100515021): echinoderm microtubule-associated protein-like 4 isoform X3 [K15420]
- ERBB2 (100516641): receptor tyrosine-protein kinase erbB-2 precursor [K05083; EC 2.7.10.1]
- RASSF1 (100516830): ras association domain-containing protein 1 isoform X2 [K09850]
- STK4 (100517317): serine/threonine-protein kinase 4 isoform X1 [K04411]
- PRKCG (100518074): protein kinase C gamma type isoform X3 [K19663; EC 2.7.11.13]
- PIK3CD (100518131): phosphatidylinositol 4,5-bisphosphate 3-kinase catalytic subunit delta isoform isoform X1 [K00922; EC 2.7.1.153]
- KRAS (100518251): GTPase KRas isoform X2 [K07827]
- ALK (100518423): ALK tyrosine kinase receptor [K05119; EC 2.7.10.1]
- JAK3 (100518649): tyrosine-protein kinase JAK3 isoform X1 [K11218; EC 2.7.10.2]
- POLK (100518650): LOW QUALITY PROTEIN: DNA polymerase kappa [K03511; EC 2.7.7.7]
- PLCG2 (100518663): 1-phosphatidylinositol 4,5-bisphosphate phosphodiesterase gamma-2 isoform X1 [K05859; EC 3.1.4.11]
- CASP9 (100518913): caspase-9 isoform X1 [K04399; EC 3.4.22.62]
- KIF5A (100519957): kinesin heavy chain isoform X1 [K10396; EC 5.6.1.3]
- SOS1 (100520187): son of sevenless homolog 1 isoform X1 [K03099]
- BAD (100521065): LOW QUALITY PROTEIN: bcl2-associated agonist of cell death [K02158]
- RASSF5 (100521638): ras association domain-containing protein 5 isoform X1 [K08015]
- PRKCB (100522792): protein kinase C beta type isoform X1 [K19662; EC 2.7.11.13]
- HGF (100525120): hepatocyte growth factor isoform X3 [K05460]
- MAP2K2 (100525505): dual specificity mitogen-activated protein kinase kinase 2 [K04369; EC 2.7.12.2]
- GADD45B (100621090): growth arrest and DNA damage-inducible protein GADD45 beta [K04402]
- PIK3CA (100621789): phosphatidylinositol 4,5-bisphosphate 3-kinase catalytic subunit alpha isoform [K00922; EC 2.7.1.153]
- KIF5C (100622102): kinesin heavy chain [K10396; EC 5.6.1.3]
- PIK3CB (100622559): phosphatidylinositol 4,5-bisphosphate 3-kinase catalytic subunit beta isoform isoform X1 [K00922; EC 2.7.1.153]
- PIK3R1 (100623707): phosphatidylinositol 3-kinase regulatory subunit alpha isoform X2 [K02649]
- RAF1 (100737448): RAF proto-oncogene serine/threonine-protein kinase isoform X1 [K04366; EC 2.7.11.1]
- CCND1 (100738589): G1/S-specific cyclin-D1 [K04503]
- NRAS (100739349): GTPase NRas precursor [K07828]
- PIK3R2 (100739510): phosphatidylinositol 3-kinase regulatory subunit beta [K02649]
- FHIT (102159722): bis(5'-adenosyl)-triphosphatase isoform X1 [K01522; EC 3.6.1.29]
- HRAS (110259208): GTPase HRas isoform X1 [K02833]
- E2F2 (110261113): transcription factor E2F2 [K09389]
- BAX (396633): apoptosis regulator BAX isoform X1 [K02159]
- RARB (396710): LOW QUALITY PROTEIN: retinoic acid receptor beta [K08528]
- EGFR (397070): epidermal growth factor receptor precursor [K04361; EC 2.7.10.1]
- EGF (397083): pro-epidermal growth factor precursor [K04357]
- PRKCA (397184): LOW QUALITY PROTEIN: protein kinase C alpha type [K02677; EC 2.7.11.13]
- TP53 (397276): cellular tumor antigen p53 [K04451]
- RXRA (397306): retinoic acid receptor RXR-alpha isoform X1 [K08524]
- STAT5B (397340): signal transducer and activator of transcription 5B [K11224]
- TGFA (397484): protransforming growth factor alpha precursor [K08774]
- BAK1 (397543): bcl-2 homologous antagonist/killer isoform X2 [K14021]
- STAT5A (397550): signal transducer and activator of transcription 5A [K11223]
- ARAF (397601): serine/threonine-protein kinase A-Raf [K08845; EC 2.7.11.1]
- MAPK3 (445013): mitogen-activated protein kinase 3 [K04371; EC 2.7.11.24]
- RXRG (445465): retinoic acid receptor RXR-gamma [K08526]
- KIF5B (595132): kinesin-1 heavy chain [K10396; EC 5.6.1.3]
- MET (654328): hepatocyte growth factor receptor precursor [K05099; EC 2.7.10.1]
- FOXO3 (733621): forkhead box protein O3 [K09408]
- STAT3 (733648): signal transducer and activator of transcription 3 [K04692]
- GADD45A (733669): growth arrest and DNA damage-inducible protein GADD45 alpha [K04402]

## Compounds on the reference map, across all species
Calcium cation; Diacylglycerol; Retinoate; D-myo-Inositol 1,4,5-trisphosphate; Phosphatidylinositol-3,4,5-trisphosphate; 9-cis-Retinoic acid

## Diseases
- Non-small cell lung cancer (H00014)

## Related pathways
- MAPK signaling pathway; ErbB signaling pathway; Ras signaling pathway; Calcium signaling pathway; Cell cycle; p53 signaling pathway; PI3K-Akt signaling pathway

## References
- Osada H and Takahashi T. Genetic alterations of multiple tumor suppressors and oncogenes in the carcinogenesis and progression of lung cancer. Oncogene 21:7421-34 (2002) doi:10.1038/sj.onc.1205802
- Yokota J et al. Genetic alterations responsible for metastatic phenotypes of lung cancer cells. Clin Exp Metastasis 20:189-93 (2003) doi:10.1023/a:1022978932215
- Aviel-Ronen S et al. K-ras mutations in non-small-cell lung carcinoma: a review. Clin Lung Cancer 8:30-8 (2006) doi:10.3816/CLC.2006.n.030
- Pfeifer GP and Dammann R. Methylation of the tumor suppressor gene RASSF1A in human tumors. Biochemistry (Mosc) 70:576-83 (2005) doi:10.1007/s10541-005-0151-y
- Altucci L and Gronemeyer H. The promise of retinoids to fight against cancer. Nat Rev Cancer 1:181-93 (2001) doi:10.1038/35106036
- Virmani AK et al. Promoter methylation and silencing of the retinoic acid receptor-beta gene in lung carcinomas. J Natl Cancer Inst 92:1303-7 (2000) doi:10.1093/jnci/92.16.1303
- Hirsch FR et al. Epidermal growth factor family of receptors in preneoplasia and lung cancer: perspectives for targeted therapies. Lung Cancer 41 Suppl 1:S29-42 (2003) doi:10.1016/S0169-5002(03)00137-5
- Panani AD and Roussos C. Cytogenetic and molecular aspects of lung cancer. Cancer Lett 239:1-9 (2006) doi:10.1016/j.canlet.2005.06.030
- Mitsuuchi Y and Testa JR. Cytogenetics and molecular genetics of lung cancer. Am J Med Genet 115:183-8 (2002) doi:10.1002/ajmg.10692
- Breuer RH et al. Molecular pathology of non-small-cell lung cancer. Respiration 72:313-30 (2005) doi:10.1159/000085376
- Piyathilake CJ et al. Differential expression of growth factors in squamous cell carcinoma and precancerous lesions of the lung. Clin Cancer Res 8:734-44 (2002)
- Awaya H et al. Gene amplification and protein expression of EGFR and HER2 by chromogenic in situ hybridisation and immunohistochemistry in atypical adenomatous hyperplasia and adenocarcinoma of the lung. J Clin Pathol 58:1076-80 (2005) doi:10.1136/jcp.2004.025585
- Soda M et al. Identification of the transforming EML4-ALK fusion gene in non-small-cell lung cancer. Nature 448:561-6 (2007) doi:10.1038/nature05945
- Choi YL et al. Identification of novel isoforms of the EML4-ALK transforming gene in non-small cell lung cancer. Cancer Res 68:4971-6 (2008) doi:10.1158/0008-5472.CAN-07-6158
- Janne PA et al. Factors underlying sensitivity of cancers to small-molecule kinase inhibitors. Nat Rev Drug Discov 8:709-23 (2009) doi:10.1038/nrd2871
- Roskoski R Jr. Anaplastic lymphoma kinase (ALK): structure, oncogenic activation, and pharmacological inhibition. Pharmacol Res 68:68-94 (2013) doi:10.1016/j.phrs.2012.11.007
- Reungwetwattana T et al. Oncogenic pathways, molecularly targeted therapies, and highlighted clinical trials in non-small-cell lung cancer (NSCLC). Clin Lung Cancer 13:252-66 (2012) doi:10.1016/j.cllc.2011.09.004
- Popat S et al. ALK translocation is associated with ALK immunoreactivity and extensive signet-ring morphology in primary lung adenocarcinoma. Lung Cancer 75:300-5 (2012) doi:10.1016/j.lungcan.2011.07.017
- Yoshida A et al. Comprehensive histologic analysis of ALK-rearranged lung carcinomas. Am J Surg Pathol 35:1226-34 (2011) doi:10.1097/PAS.0b013e3182233e06
- Shaozhang Z et al. Detection of EML4-ALK fusion genes in non-small cell lung cancer patients with clinical features associated with EGFR mutations. Genes Chromosomes Cancer 51:925-32 (2012) doi:10.1002/gcc.21976
- Toyooka S et al. Molecular oncology of lung cancer. Gen Thorac Cardiovasc Surg 59:527-37 (2011) doi:10.1007/s11748-010-0743-3
- Koudelakova V et al. Non-small cell lung cancer--genetic predictors. Biomed Pap Med Fac Univ Palacky Olomouc Czech Repub 157:125-36 (2013) doi:10.5507/bp.2013.034
- Takeuchi K. Discovery Stories of RET Fusions in Lung Cancer: A Mini-Review. Front Physiol 10:216 (2019) doi:10.3389/fphys.2019.00216
- Ferrara R et al. Clinical and Translational Implications of RET Rearrangements in Non-Small Cell Lung Cancer. J Thorac Oncol 13:27-45 (2018) doi:10.1016/j.jtho.2017.10.021
- Santoro M et al. RET Gene Fusions in Malignancies of the Thyroid and Other Tissues. Genes (Basel) 11:genes11040424 (2020) doi:10.3390/genes11040424
